Regulon: Aradu.L7UKE targets
Species: Arachis duranensis
Database: PlantRegMap
Method: promoter motif matches that lie in conserved elements or pass the FunTFBS conservation filter

Targets with a functional binding site (FunTFBS) (135):
Aradu.Z1H9W, Aradu.8XZ5H, Aradu.UB9SW, Aradu.A6CNP, Aradu.GT6LC, Aradu.60KGU, Aradu.ZA3DU, Aradu.YQ2PT, Aradu.56M1W, Aradu.G1J98, Aradu.F81FV, Aradu.XMS5F, Aradu.V1K3Q, Aradu.2CQ5F, Aradu.0G9H8, Aradu.8S2E3, Aradu.3T9SJ, Aradu.91S78, Aradu.8WP5Z, Aradu.TL4BN, Aradu.Z3LCB, Aradu.ZI9JN, Aradu.M7213, Aradu.UR38U, Aradu.645U9,
Aradu.G44IN, Aradu.AQ9PW, Aradu.N4SND, Aradu.NZ8CP, Aradu.012LD, Aradu.K8L18, Aradu.I2WY0, Aradu.20C5J, Aradu.H8ENI, Aradu.A9PZG, Aradu.B1CQK, Aradu.16YSS, Aradu.E73F6, Aradu.JHI2F, Aradu.H7D8L, Aradu.Q74TI, Aradu.TVX9T, Aradu.L3NRF, Aradu.7K688, Aradu.BTN1Q, Aradu.F623P, Aradu.0R12J, Aradu.H3RB7, Aradu.AXZ8K, Aradu.X6FMF,
Aradu.40FUN, Aradu.JUH3U, Aradu.X4EEU, Aradu.1UJ85, Aradu.62I6K, Aradu.EC406, Aradu.03MTI, Aradu.HD893, Aradu.WB15T, Aradu.WS3DN, Aradu.J9L3L, Aradu.EDM0A, Aradu.JM25Q, Aradu.W162D, Aradu.CF9WQ, Aradu.CL77J, Aradu.V8FCP, Aradu.9P80A, Aradu.743RI, Aradu.82CQ6, Aradu.G28T8, Aradu.1R69S, Aradu.BAG0N, Aradu.D3K1L, Aradu.0L2GM,
Aradu.WRP09, Aradu.28WLZ, Aradu.9Q4WD, Aradu.ZTH8V, Aradu.NT4RY, Aradu.AW6NB, Aradu.HG75V, Aradu.83M22, Aradu.TYS9T, Aradu.EN5VX, Aradu.HW7MK, Aradu.ME16A, Aradu.6Q9FP, Aradu.CV1R5, Aradu.I08WU, Aradu.8WJ4P, Aradu.M7VT5, Aradu.WU4A9, Aradu.Y17LG, Aradu.07IHT, Aradu.IYV5T, Aradu.BU6Y2, Aradu.6RE94, Aradu.JI7Q5, Aradu.62PJM,
Aradu.VA1N9, Aradu.ZF76E, Aradu.M0Q3B, Aradu.S37LQ, Aradu.RAX6G, Aradu.DLG8U, Aradu.5WY8M, Aradu.6Q8TN, Aradu.1X8KR, Aradu.W8ZLZ, Aradu.I5YJE, Aradu.4R55W, Aradu.L80D4, Aradu.V7KPZ, Aradu.Z3V4L, Aradu.V0CGL, Aradu.ISN4P, Aradu.R0AGT, Aradu.BIZ41, Aradu.7UE4L, Aradu.V5ZRQ, Aradu.8J3WC, Aradu.R93S8, Aradu.LP9ZI, Aradu.B9MTD,
Aradu.YUY1S, Aradu.S1K9U, Aradu.W4DDQ, Aradu.H714D, Aradu.ZYI0Y, Aradu.E4XHL, Aradu.78U2V, Aradu.IYZ9W, Aradu.B49MM, Aradu.HKL1A

Targets with a motif in a conserved element (294):
Aradu.09H6L, Aradu.6G88G, Aradu.QQB0D, Aradu.6CQ40, Aradu.H6K8J, Aradu.JI7QV, Aradu.R72K7, Aradu.IYZ29, Aradu.42U04, Aradu.22BDB, Aradu.29WBI, Aradu.63FUW, Aradu.QZS0Y, Aradu.EET0S, Aradu.92WNW, Aradu.U33B1, Aradu.XDM1U, Aradu.D3UE4, Aradu.TEW9P, Aradu.HB3BT, Aradu.YTF7E, Aradu.JKC5A, Aradu.Z0RM4, Aradu.U1XFT, Aradu.J822K,
Aradu.G244P, Aradu.N9ZS9, Aradu.KC1IN, Aradu.F5BID, Aradu.UJ61F, Aradu.YV0Y1, Aradu.3D2PD, Aradu.7W3FC, Aradu.HA41X, Aradu.K1J7U, Aradu.0GK1P, Aradu.Y178G, Aradu.YC61T, Aradu.0Q04D, Aradu.J2IBJ, Aradu.A1EFP, Aradu.Y6P6G, Aradu.JGH8M, Aradu.QX6TK, Aradu.89LRP, Aradu.EF37G, Aradu.A5CS4, Aradu.T7MX5, Aradu.AA1T2, Aradu.7W6T8,
Aradu.MA612, Aradu.L3GA1, Aradu.HK2NU, Aradu.56ZRQ, Aradu.B0JG0, Aradu.41739, Aradu.LT5WZ, Aradu.Z7FSM, Aradu.14NHI, Aradu.S1HAS, Aradu.KWB3K, Aradu.DK5WH, Aradu.F7F2B, Aradu.98KS9, Aradu.A8347, Aradu.J09QX, Aradu.SM4R2, Aradu.0Q088, Aradu.ENY3V, Aradu.9W4JC, Aradu.W3NUX, Aradu.8766K, Aradu.D8UDW, Aradu.Z6SUD, Aradu.VPK4L,
Aradu.VCD0R, Aradu.WGS6J, Aradu.FT3VE, Aradu.DYF0M, Aradu.R2K02, Aradu.H5F8W, Aradu.PRW75, Aradu.H5024, Aradu.46TFL, Aradu.PM16R, Aradu.V2WNX, Aradu.P6CBV, Aradu.6FT5K, Aradu.7JU28, Aradu.R082J, Aradu.YH413, Aradu.IG2QJ, Aradu.5G8Q4, Aradu.MNT8K, Aradu.537E6, Aradu.S5UQ2, Aradu.S1CJW, Aradu.QR44H, Aradu.5MM0E, Aradu.R4MYV,
Aradu.ZEL8X, Aradu.EX52R, Aradu.TM4JI, Aradu.Y933B, Aradu.MP1E2, Aradu.XZP9V, Aradu.1410G, Aradu.JG252, Aradu.M0PP9, Aradu.YAX06, Aradu.31RFE, Aradu.WED0E, Aradu.R8T0J, Aradu.C5AKB, Aradu.7244H, Aradu.R56GY, Aradu.A0QSC, Aradu.GH8LH, Aradu.L6VRR, Aradu.1R8GF, Aradu.84KC0, Aradu.8W2VS, Aradu.PZ2PD, Aradu.47VKV, Aradu.L72JH,
Aradu.D4J1F, Aradu.7BI0U, Aradu.8ML5D, Aradu.Y4UTY, Aradu.K65B5, Aradu.1V1I5, Aradu.LTA3C, Aradu.Z07JX, Aradu.LF9C0, Aradu.8KQ2C, Aradu.19ZIS, Aradu.31GIY, Aradu.KI4TB, Aradu.7W9JR, Aradu.1JP2B, Aradu.64PSN, Aradu.W3YJN, Aradu.YM4KE, Aradu.DC12J, Aradu.YPV42, Aradu.NY0ZP, Aradu.CQ85M, Aradu.LH6AV, Aradu.3V6IR, Aradu.GAW9B,
Aradu.PIA7H, Aradu.3A2M2, Aradu.9Q9J0, Aradu.XAX6Y, Aradu.3H0BN, Aradu.PV6IF, Aradu.TIC84, Aradu.H8XF8, Aradu.2Z71Q, Aradu.KA0CG, Aradu.8M6EJ, Aradu.HFI9K, Aradu.Q1NTT, Aradu.F9J6B, Aradu.X07AI, Aradu.R8C4V, Aradu.VHJ4V, Aradu.543MU, Aradu.Y8MW5, Aradu.T9VM0, Aradu.Q0YIY, Aradu.MK3V6, Aradu.QT3HF, Aradu.25735, Aradu.G696X,
Aradu.RJA7P, Aradu.H4MY7, Aradu.RTF2M, Aradu.3838F, Aradu.BNU8F, Aradu.RG76L, Aradu.PEH3C, Aradu.0GW00, Aradu.IWT7W, Aradu.L195Q, Aradu.N2G7A, Aradu.WZ2TS, Aradu.Q1CYX, Aradu.XX2R4, Aradu.BZ2JW, Aradu.9V6NM, Aradu.4IR6I, Aradu.RL2B3, Aradu.RM381, Aradu.D9QEL, Aradu.N09A5, Aradu.8Z92W, Aradu.IYJ7N, Aradu.FR1WN, Aradu.NXY6C,
Aradu.ZAK9S, Aradu.Q4JCR, Aradu.E7E3E, Aradu.F6LZ6, Aradu.N8P27, Aradu.I45ZR, Aradu.0Y4YW, Aradu.SUU7J, Aradu.UH16H, Aradu.Q2JMX, Aradu.X6DVK, Aradu.E9P6L, Aradu.IN2W2, Aradu.0IH2R, Aradu.H7DQX, Aradu.CHD0U, Aradu.DK68U, Aradu.KVX0Z, Aradu.8U98A, Aradu.26U2T, Aradu.71JL3, Aradu.X98SB, Aradu.Y5WFV, Aradu.WHT5K, Aradu.L2VT5,
Aradu.Z87JB, Aradu.59T83, Aradu.TA4YU, Aradu.WAT9N, Aradu.VA2XQ, Aradu.E2BAC, Aradu.JN6K5, Aradu.ZUG9I, Aradu.YN8EI, Aradu.I567U, Aradu.CZ5NE, Aradu.2I32N, Aradu.D88HN, Aradu.RU31K, Aradu.D7MSN, Aradu.SA2KN, Aradu.EW29C, Aradu.P0DI4, Aradu.3L1J2, Aradu.A8RS9, Aradu.R5Y58, Aradu.V95S0, Aradu.M9FCY, Aradu.T3QX0, Aradu.D6ANH,
Aradu.Z0JID, Aradu.UDC1Q, Aradu.SL14E, Aradu.UF2ZT, Aradu.77UYS, Aradu.LQH2Y, Aradu.B7BPA, Aradu.L6509, Aradu.M4LWP, Aradu.QPP1Y, Aradu.I5WF5, Aradu.A68HE, Aradu.FZ70I, Aradu.Y1MNV, Aradu.E52Z4, Aradu.QEI94, Aradu.792W7, Aradu.T2T0P, Aradu.SGK85, Aradu.3UM4X, Aradu.DUE48, Aradu.A7WR2, Aradu.TW0A0, Aradu.9CA80, Aradu.0291B,
Aradu.RB60U, Aradu.L4PMY, Aradu.Z561G, Aradu.1E5BI, Aradu.0ZB6D, Aradu.475M7, Aradu.U6HMB, Aradu.3L7RM, Aradu.Z1AGZ, Aradu.RE11W, Aradu.RJZ23, Aradu.ZYM67, Aradu.R1862, Aradu.RB14Z, Aradu.RED3H, Aradu.1A3FB, Aradu.R6UC6, Aradu.ZTJ12, Aradu.9P5ZV
